AGORA2 Capnocytophaga leadbetteri DSM 22902: Vitamin B12 metabolism
Organism: Capnocytophaga leadbetteri DSM 22902
6 reactions and 1 gene.

reaction | equation | compartment | EC | gene rule | PMID
Cobinamide adenyltransferase | ATP + Cobinamide + H+ <=> Adenosyl cobinamide + triphosphate(5-) | cytosol | 2.5.1.17 | - | -
Adenosyl cobinamide kinase | Adenosyl cobinamide + ATP => Adenosyl cobinamide phosphate + ADP + H+ | cytosol | 2.7.1.156 | - | -
Adenosyl cobinamide phosphate guanyltransferase | Adenosyl cobinamide phosphate + GTP + H+ => Adenosine-GDP-cobinamide + Diphosphate | cytosol | 2.7.1.156 | - | -
Adenosylcobalamin 5-phosphate synthase | Adenosine-GDP-cobinamide + N1-(alpha-D-ribosyl)-5,6-dimethylbenzimidazole => Adenosylcobalamin + GMP + H+ | cytosol | 3.1.3.73 | - | -
Oxygen Independent coproporphyrinogen-III oxidase | 2 S-Adenosyl-L-methionine + Coproporphyrinogen III => 2 CO2 + 2 5-Deoxyadenosine + 2 L-methionine + Protoporphyrinogen IX | cytosol | 1.3.99.22 | hemN | -
alpha-ribazole 5-phosphate phosphatase | N1-(5-Phospho-alpha-D-ribosyl)-5,6-dimethylbenzimidazole + H2O => phosphate + N1-(alpha-D-ribosyl)-5,6-dimethylbenzimidazole | cytosol | 3.1.3.- | - | -